Organism: Methanothermus fervidus DSM 2088, genome GCF_000166095.1 (Euryarchaeota); 1 of 11 orthologous groups of one pathway present.

- Gld, Glucose 1-dehydrogenase (COG2303; EC 1.1.5.9): MFER_RS04720 (WP_048060576.1, 391 aa)
Not found in this genome: Gdh (COG1063), Gnl (COG3386), GntK (COG3265), GntF (COG1070), Gad (COG4948), CutA (COG1529), CutB (COG1319), CutC (COG2080), GckA (COG2379), GarK (COG1929)

Pathway or system: Non-phosphorylated Entner-Doudoroff pathway.
